Methylglyoxal degradation in Botryobasidium botryosum FD-172 SS1

Class: Secondary metabolite metabolism. Proteins placed by automatic annotation (unreviewed entries).

Sub-pathway: (R)-lactate from methylglyoxal
Step 2 of 2: hydroxyacylglutathione hydrolase (EC 3.1.2.6). Genes: BOTBODRAFT_28070 (A0A067MV66)
  an S-(2-hydroxyacyl)glutathione + H2O = a 2-hydroxy carboxylate + glutathione + H(+) [RHEA:21864]

Not placed at a step:
Other members. Genes: BOTBODRAFT_25663 (A0A067MZS3)
